Organism: Aspergillus bertholletiae. Proteins placed by automatic annotation (unreviewed entries).

Sub-pathway: D-ribose 5-phosphate from D-ribulose 5-phosphate (non-oxidative stage)
Step 1 of 1: ribose-5-phosphate isomerase (EC 5.3.1.6). Genes: BDV26DRAFT_264480 (A0A5N7B4H2)
  aldehydo-D-ribose 5-phosphate = D-ribulose 5-phosphate [RHEA:14657]

Sub-pathway: D-glyceraldehyde 3-phosphate and beta-D-fructose 6-phosphate from D-ribose 5-phosphate and D-xylulose 5-phosphate (non-oxidative stage)
Step 2 of 3: transaldolase (EC 2.2.1.2). Genes: BDV26DRAFT_273271 (A0A5N7ASM4), BDV26DRAFT_265012 (A0A5N7B663)
  D-sedoheptulose 7-phosphate + D-glyceraldehyde 3-phosphate = D-erythrose 4-phosphate + beta-D-fructose 6-phosphate [RHEA:17053]

Sub-pathway: D-ribulose 5-phosphate from D-glucose 6-phosphate (oxidative stage)
Step 1 of 3: glucose-6-phosphate dehydrogenase (NADP(+)) (EC 1.1.1.49); glucose-6-phosphate dehydrogenase [NAD(P)(+)] (EC 1.1.1.363). Genes: BDV26DRAFT_252695 (A0A5N7BM38)
  D-glucose 6-phosphate + NADP(+) = 6-phospho-D-glucono-1,5-lactone + NADPH + H(+) [RHEA:15841]
Step 2 of 3: 6-phosphogluconolactonase (EC 3.1.1.31). Genes: BDV26DRAFT_256964 (A0A5N7BFN3)
  6-phospho-D-glucono-1,5-lactone + H2O = 6-phospho-D-gluconate + H(+) [RHEA:12556]
Step 3 of 3: phosphogluconate dehydrogenase (NADP(+)-dependent, decarboxylating) (EC 1.1.1.44). Genes: BDV26DRAFT_272851 (A0A5N7AW42)
  6-phospho-D-gluconate + NADP(+) = D-ribulose 5-phosphate + CO2 + NADPH [RHEA:10116]

Sub-pathway: D-xylulose 5-phosphate from D-ribulose 5-phosphate (non-oxidative stage)
Step 1 of 1: ribulose-phosphate 3-epimerase (EC 5.1.3.1). Genes: BDV26DRAFT_273362 (A0A5N7ASI1)
  D-ribulose 5-phosphate = D-xylulose 5-phosphate [RHEA:13677]

Pathway: pentose phosphate pathway (carbohydrate degradation) in Aspergillus bertholletiae.
